CTP biosynthesis via salvage pathway in Thalassotalea algicola

Class: Pyrimidine metabolism. Proteins placed by automatic annotation (unreviewed entries).

Sub-pathway: CTP from cytidine
Step 1 of 3: uridine/cytidine kinase (EC 2.7.1.48). Genes: udk (HII17_08275, A0A7Y0LE97)
  uridine + ATP = UMP + ADP + H(+) [RHEA:16825]
  cytidine + ATP = CMP + ADP + H(+) [RHEA:24674]
